N-acetylneuraminate degradation in Bacillus salacetis

Class: Amino-sugar metabolism. Proteins placed by automatic annotation (unreviewed entries).

Sub-pathway: D-fructose 6-phosphate from N-acetylneuraminate
Step 5 of 5: glucosamine-6-phosphate deaminase (EC 3.5.99.6). Genes: nagB (D3H55_09105, A0A3A1R2C8)
  alpha-D-glucosamine 6-phosphate + H2O = beta-D-fructose 6-phosphate + NH4(+) [RHEA:12172]
